Organism: Streptomyces luteoverticillatus. Proteins placed by automatic annotation (unreviewed entries).

Sub-pathway: sirohydrochlorin from precorrin-2
Step 1 of 1: precorrin-2 dehydrogenase (EC 1.3.1.76). Genes: cobA (EKH77_05840, A0A3Q9FTQ8)
  precorrin-2 + NAD(+) = sirohydrochlorin + NADH + 2 H(+) [RHEA:15613]

Pathway: siroheme biosynthesis (porphyrin-containing compound metabolism) in Streptomyces luteoverticillatus.
